Pathway: Cyanoamino acid metabolism - Isoalcanivorax pacificus
KEGG pathway apac00460
Organism: Isoalcanivorax pacificus (Prokaryotes > Bacteria > other Gammaproteobacteria > Isoalcanivorax)
Derived from the reference map by orthology, which does not show that the pathway is active here.
Class: Metabolism > Metabolism of other amino acids

[Reactions]
* Formamide => Ammonia. Formamide + H2O <=> Formate + Ammonia (R00524, EC 3.5.1.49). Catalysed by formamidase: S7S_13835.
* 3-Cyano-L-alanine => gamma-Glutamyl-beta-cyanoalanine. 3-Cyano-L-alanine + L-Glutamate <=> gamma-Glutamyl-beta-cyanoalanine + H2O (R03970, EC 2.3.2.2). Catalysed by gamma-glutamyltranspeptidase / glutathione hydrolase: S7S_00535.
* 3-Aminopropiononitrile => gamma-Glutamyl-beta-aminopropiononitrile. 3-Aminopropiononitrile + L-Glutamate <=> gamma-Glutamyl-beta-aminopropiononitrile + H2O (R03971, EC 2.3.2.2). Catalysed by gamma-glutamyltranspeptidase / glutathione hydrolase: S7S_00535.
* Glycine <=> L-Serine. 5,10-Methylenetetrahydrofolate + Glycine + H2O <=> Tetrahydrofolate + L-Serine (R00945, EC 2.1.2.1). Catalysed by glycine hydroxymethyltransferase: S7S_15595.
